# C4h2orf42
Organism: Rattus norvegicus (translated from human by orthology)
Identifier: A6IAX1

Regulation collected from pathway and interaction resources:
1. A6HC66 regulates transcription of C4h2orf42 [HTRIdb; PMID 19828020]
2. Foxp3 regulates transcription of C4h2orf42 [HTRIdb; PMID 20554955]